L-histidine degradation into L-glutamate in Myroides marinus

Class: Amino-acid degradation. Proteins placed by automatic annotation (unreviewed entries).

Sub-pathway: N-formimidoyl-L-glutamate from L-histidine
Step 1 of 3: histidine ammonia-lyase (EC 4.3.1.3). Genes: AV926_13595 (A0A163XLC1)
  L-histidine = trans-urocanate + NH4(+) [RHEA:21232]
Step 2 of 3: urocanate hydratase (EC 4.2.1.49). Genes: AV926_00135 (A0A164A8U4)
  4-imidazolone-5-propanoate = trans-urocanate + H2O [RHEA:13101]
Step 3 of 3: imidazolonepropionase (EC 3.5.2.7). Genes: hutI (AV926_13415, A0A163XKN9)
  4-imidazolone-5-propanoate + H2O = N-formimidoyl-L-glutamate [RHEA:23660]
